flavonoid biosynthesis

Organism: Quercus lobata
Source: ValleyoakCyc enzyme list, placed on PMN pathways by enzyme name (computationally predicted pathway/genome database)

Identifier: PWY1F-FLAVSYN
Synonyms: flavonoid biosynthesis
Pathway class: Flavonoid Biosynthesis
Linked pathways: 4-coumarate -> phenylpropanoid biosynthesis, initial reactions; (+)-dihydrokaempferol -> flavonol biosynthesis -> leucopelargonidin and leucocyanidin biosynthesis
Evidence in the reference record: experimental
References: PMID 10536025

Summary (from the reference record of this pathway):
Flavonoids are secondary metabolites formed from phenylpropanoid and fatty acid derivatives and have important functions, acting as UV-B protectors [PMID 11724379], attractors of pollinators and seed dispersers, insect feeding attractors, anti-feedants, signal molecules in legume-rhizobium bacteria interactions [PMID 3738520], and fungicides. Flavonoids have also received a lot of attention due to their effect of human health. In some plant species, flavonoids are required for fertility, but this is not the case in Arabidopsis [PMID 8672888]. Biosynthesis is thought to occur in the cytoplasm through enzymes that are associated with the endoplasmatic reticulum membranes [PMID 3321063] where the enzymes form a large, macromolecular complex [PMID 10536025]. The structure of the major flavonoids in Arabidopsis have recently been described [PMID 10514319]. Under greenhouse conditions, only kaempferol glycosides accumulate in Arabidopsis. With higher UV exposure, quercetin metabolites can be detected as well [PMID 10514319]. Most flavonoids accumulate in the vacuole, the cuticular wax and in the cell wall [PMID 10975502]. Flavonoids constitute a relatively diverse family of aromatic molecules that are derived from Phenylalanine and malonyl-coenzyme A (CoA; via the fatty acidic pathway). [PMID 11402179] There are six major subgroups found in most higher plants: the chalcones, flavones, flavonols, flavandiols, anthocyanins, and condensed tannins (proanthocyanidins); a seventh group, the aurones, are not ubiquitos. Isoflavonoids are found mostly in legumes but also in a small number of non-legume plants and another specialized form of flavonoids, the phlobaphenes (monomers: 3-deoxyanthocyanins), have been detected in only a few species so far. Stilbenes, closely related to flavonoids, are synthesized by yet another group of unrelated species.

Reactions in order:
1. 4-coumarate + coenzyme A + ATP => (E)-4-coumaroyl-CoA + AMP + diphosphate (EC 6.2.1.12; 4-COUMARATE--COA-LIGASE-RXN)
   enzyme: 4-coumarate--CoA ligase, encoded by QL05P083553, QL07P043151, QL07P043163, QL01P015722, QL01P015747, QL09P023793, QL02P064058, QL02P097551
2. 3 H+ + (E)-4-coumaroyl-CoA + 3 malonyl-CoA => naringenin chalcone + 3 CO2 + 4 coenzyme A (EC 2.3.1.74; NARINGENIN-CHALCONE-SYNTHASE-RXN)
   enzyme: naringenin-chalcone synthase, encoded by QL05P058915, QL06P023540, QL08P040849, QL09P031547, QL09P031570, QL09P032074, QL02P069176
3. naringenin chalcone => (2S)-naringenin (EC 5.5.1.6; APIGNAR-RXN)
   enzyme: Chalcone isomerase, encoded by QL08P027831, QL08P057674, QL08P064804, QL12P021592
4. (2S)-naringenin + 2-oxoglutarate + dioxygen => (+)-dihydrokaempferol + succinate + CO2 (EC 1.14.11.9; NARINGENIN-3-DIOXYGENASE-RXN)
   no enzyme is linked to this step in the database
5. 4 H+ + (E)-4-coumaroyl-CoA + 3 malonyl-CoA + NADPH => isoliquiritigenin + 4 coenzyme A + 3 CO2 + NADP+ + H2O (EC 2.3.1.170; RXN-3142)
   no enzyme is linked to this step in the database
   follows step 1

Genes (19): QL05P083553, QL07P043151, QL07P043163, QL01P015722, QL01P015747, QL09P023793, QL02P064058, QL02P097551, QL05P058915, QL06P023540, QL08P040849, QL09P031547, QL09P031570, QL09P032074, TT4, FAP3, QL08P057674, QL08P064804, QL12P021592
